Dual incision in TC-NER

Organism: Plasmodium falciparum
Source: Reactome R-PFA-6782135

Inferred computationally, by protein orthology, from the curated human pathway; names of forms and residue numbers follow that pathway's proteins.

Part of: Transcription-Coupled Nucleotide Excision Repair (TC-NER)

PMID: 23906714, 19023283, 16246722, 8078911, 11904382, 19279666, 24402227

Steps in order:

Step 1: 5' incision of damaged DNA strand by ERCC1:ERCC4 in TC-NER
TC-NER incision complex → TC-NER incision complex:5'-incised damaged DNA:trimmed nascent mRNA
Location: nucleoplasm
Enzyme or catalyst: TC-NER incision complex, DNA endonuclease activity (active unit: ERCC1:ERCC4)
Where:
  TC-NER incision complex = complex of TC-NER pre-incision complex:Open bubble damaged DNA template:RPA:ERCC5:trimmed nascent mRNA, ERCC1:ERCC4
  TC-NER pre-incision complex:Open bubble damaged DNA template:RPA:ERCC5:trimmed nascent mRNA = complex of TC-NER pre-incision complex:Open bubble damaged DNA template:trimmed nascent mRNA, RPA heterotrimer, Ghost homologue of ERCC5
  TC-NER pre-incision complex:Open bubble damaged DNA template:trimmed nascent mRNA = complex of Ubiquitinated,hyperphosphorylated RNA Pol II:Open bubble damaged DNA template:nascent mRNA hybrid:TFIIH:ERCC6:ERCC8:DDB1:CUL4:RBX1, UVSSA:USP7, Ghost homologue of TCEA1, XAB2 complex, XPA (PF3D7_0710400)
  Ubiquitinated,hyperphosphorylated RNA Pol II:Open bubble damaged DNA template:nascent mRNA hybrid:TFIIH:ERCC6:ERCC8:DDB1:CUL4:RBX1 = complex of ERCC8:DDB1:CUL4:RBX1, Ubiquitinated,hyperphosphorylated RNA Pol II:Open bubble damaged DNA template:nascent mRNA hybrid:TFIIH:ERCC6
  ERCC8:DDB1:CUL4:RBX1 = complex of Ghost homologue of ERCC8, DDB1 (PF3D7_0317700), RBX1 (PF3D7_0319100), CUL4
  CUL4 = any of CUL4A (PF3D7_0811000), CUL4B (PF3D7_0811000)
  Ubiquitinated,hyperphosphorylated RNA Pol II:Open bubble damaged DNA template:nascent mRNA hybrid:TFIIH:ERCC6 = complex of Ubiquitinated,hyperphosphorylated RNA Pol II:Open bubble damaged DNA template:nascent mRNA hybrid:TFIIH, Ghost homologue of ERCC6
  Ubiquitinated,hyperphosphorylated RNA Pol II:Open bubble damaged DNA template:nascent mRNA hybrid:TFIIH = complex of Open bubble damaged DNA template:trimmed nascent mRNA, TFIIH, Ubiquitinated RNA Polymerase II holoenzyme complex (hyperphosphorylated)
  TFIIH = complex of Ghost homologue of GTF2H1, GTF2H4 (PF3D7_1244200), GTF2H2 (PF3D7_1314900), ERCC3 (PF3D7_1037600), GTF2H3 (PF3D7_1353500), GTF2H5 (PF3D7_1441900), CAK, ERCC2 (PF3D7_0934100)
  CAK = complex of MNAT1 (PF3D7_0512300), CCNH (PF3D7_1463700), Ghost homologue of CDK7
  Ubiquitinated RNA Polymerase II holoenzyme complex (hyperphosphorylated) = complex of POLR2I (PF3D7_0110400), POLR2J (PF13_0023), POLR2E (PF3D7_1364800), POLR2D (PF3D7_0205500), POLR2K (PF3D7_1342700), Ubiquitin, phospho-Ub,p-S2,S5(CTD)-POLR2A (PF3D7_0318200), POLR2L (PF3D7_0708100), POLR2G (PF3D7_1027400), POLR2B (PF3D7_0215700), POLR2H (PF3D7_1213700), POLR2F (PF3D7_0303300), POLR2C (PF3D7_0923000)
  Ubiquitin = any of Homologues of RPS27A(1-76), Homologues of UBB(77-152), Homologues of UBB(153-228), Homologues of UBC(1-76), Homologues of UBC(77-152), Homologues of UBC(153-228), Homologues of UBC(229-304), Homologues of UBC(305-380), Homologues of UBC(381-456), Homologues of UBC(457-532), Homologues of UBC(533-608), Homologues of UBC(609-684)
  Homologues of RPS27A(1-76) = any of RPS27A(1-76) (PF3D7_1211800), RPS27A(1-76) homologue Q8ID50
  Homologues of UBB(77-152) = any of UBB(77-152) (PF3D7_1211800), UBB(77-152) homologue Q8ID50
  Homologues of UBB(153-228) = any of UBB(153-228) (PF3D7_1211800), UBB(153-228) homologue Q8ID50
  Homologues of UBC(1-76) = any of RPS27A(1-76) (PF3D7_1211800), RPS27A(1-76) homologue Q8ID50, UBC(1-76) (PF3D7_1313000)
  Homologues of UBC(77-152) = any of UBB(77-152) (PF3D7_1211800), UBB(77-152) homologue Q8ID50, UBC(77-152) (PF3D7_1313000)
  Homologues of UBC(153-228) = any of UBB(153-228) (PF3D7_1211800), UBB(153-228) homologue Q8ID50, UBC(153-228) (PF3D7_1313000)
  Homologues of UBC(229-304) = any of UBC(229-304) (PF3D7_1211800), UBC(229-304) homologue Q8ID50, UBC(229-304) (PF3D7_1313000)
  Homologues of UBC(305-380) = any of UBC(305-380) (PF3D7_1211800), UBC(305-380) homologue Q8ID50, UBC(305-380) (PF3D7_1313000)
  Homologues of UBC(381-456) = any of UBC(381-456) (PF3D7_1211800), UBC(381-456) homologue Q8ID50, UBC(381-456) (PF3D7_1313000)
  Homologues of UBC(457-532) = any of UBC(457-532) (PF3D7_1211800), UBC(457-532) homologue Q8ID50, UBC(457-532) (PF3D7_1313000)
  Homologues of UBC(533-608) = any of UBC(533-608) (PF3D7_1211800), UBC(533-608) homologue Q8ID50, UBC(533-608) (PF3D7_1313000)
  Homologues of UBC(609-684) = any of UBC(609-684) (PF3D7_1211800), UBC(609-684) homologue Q8ID50, UBC(609-684) (PF3D7_1313000)
  phospho-Ub,p-S2,S5(CTD)-POLR2A (PF3D7_0318200): with O-phospho-L-serine at 1843, O-phospho-L-serine at 1847, ubiquitinylated lysine, O-phospho-L-serine at 1850, O-phospho-L-serine at 1857, O-phospho-L-serine at 1861, O-phospho-L-serine at 1864, O-phospho-L-serine at 1868, O-phospho-L-serine at 1871, O-phospho-L-serine at 1875, O-phospho-L-serine at 1878, O-phospho-L-serine at 1882, O-phospho-L-serine at 1889, O-phospho-L-serine at 1892, O-phospho-L-serine at 1896, O-phospho-L-serine at 1899, O-phospho-L-serine at 1906, O-phospho-L-serine at 1910, O-phospho-L-serine at 1913, O-phospho-L-serine at 1917, O-phospho-L-serine at 1920, O-phospho-L-serine at 1924, O-phospho-L-serine at 1927, O-phospho-L-serine at 1931, O-phospho-L-serine at 1934
  UVSSA:USP7 = complex of Ghost homologue of UVSSA, Ghost homologue of USP7
  XAB2 complex = complex of XAB2 (PF3D7_1235900), ISY1 (PF3D7_1472000), PPIE (PF3D7_0322000), AQR (PF3D7_1352700), PRPF19 (PF3D7_0308600), Ghost homologue of ZNF830
  RPA heterotrimer = complex of Ghost homologue of RPA2, Ghost homologue of RPA1, RPA3 (PF3D7_1442100)
  ERCC1:ERCC4 = complex of ERCC1 (PF3D7_0203300), ERCC4 (PF3D7_1368800)
  TC-NER incision complex:5'-incised damaged DNA:trimmed nascent mRNA = complex of ERCC8:DDB1:CUL4:RBX1, UVSSA:USP7, TFIIH, Ghost homologue of ERCC5, RPA heterotrimer, Ghost homologue of ERCC6, Ubiquitinated RNA Polymerase II holoenzyme complex (hyperphosphorylated), Ghost homologue of TCEA1, ERCC1:ERCC4, XAB2 complex, XPA (PF3D7_0710400), 5'-incised damaged DNA:trimmed nascent mRNA
PMID: 19279666
Next: step 2

Step 2: DNA polymerases delta, epsilon or kappa bind the TC-NER site
TC-NER incision complex:5'-incised damaged DNA:trimmed nascent mRNA + PCNA homotrimer,MonoUb:K164-PCNA homotrimer + RFC Heteropentamer + POLD,POLE → TC-NER incision complex: 5'-incised damaged DNA:trimmed nascent mRNA:(PCNA:POLD,POLE), (MonoUb:K164-PCNA:POLK):RPA:RFC
Location: nucleoplasm
Where:
  PCNA homotrimer,MonoUb:K164-PCNA homotrimer = any of PCNA homotrimer, MonoUb:K164-PCNA homotrimer
  PCNA homotrimer = complex of 3 PCNA1
  MonoUb:K164-PCNA homotrimer = complex of MonoUb:K164-PCNA, 2 PCNA1
  MonoUb:K164-PCNA = complex of Ubiquitin, PCNA1 {ubiquitinylated lysine at 164}
  RFC Heteropentamer = complex of RFC2 (PF3D7_1241700), RFC4 (PF3D7_0218000), RFC3 (PF3D7_1111100), RFC1 (PF3D7_0219600), RFC5 (PF3D7_1463200)
  POLD,POLE = any of DNA polymerase epsilon
  DNA polymerase epsilon = complex of Ghost homologue of POLE4, POLE2 (PF3D7_1234300), POLE3 (PF3D7_1308100), POLE (PF3D7_0630300)
  TC-NER incision complex: 5'-incised damaged DNA:trimmed nascent mRNA:(PCNA:POLD,POLE), (MonoUb:K164-PCNA:POLK):RPA:RFC = complex of ERCC8:DDB1:CUL4:RBX1, UVSSA:USP7, TFIIH, Ghost homologue of ERCC5, Ghost homologue of ERCC6, Ubiquitinated RNA Polymerase II holoenzyme complex (hyperphosphorylated), Ghost homologue of TCEA1, ERCC1:ERCC4, XAB2 complex, XPA (PF3D7_0710400), 5'-incised damaged DNA:trimmed nascent mRNA, (PCNA:POLD,POLE), (MonoUb:K164-PCNA:POLK):RPA:RFC
  (PCNA:POLD,POLE), (MonoUb:K164-PCNA:POLK):RPA:RFC = complex of Ghost homologue of (PCNA:POLD,POLE),(MonoUb:K164-PCNA:POLK), RPA heterotrimer, RFC Heteropentamer
PMID: 18079701, 19279666

Step 3: ERCC2-facilitated RNA Pol II backtracking in TC-NER
ATP + TC-NER pre-incision complex → Pi + ADP + TC-NER pre-incision complex:Partially open bubble damaged DNA template:trimmed nascent mRNA
Location: nucleoplasm
Enzyme or catalyst: TC-NER pre-incision complex, 5'-3' DNA helicase activity (active unit: ERCC2 (PF3D7_0934100)) (EC 5.6.2.3)
Where:
  TC-NER pre-incision complex = complex of UVSSA:USP7, Ubiquitinated,hyperphosphorylated RNA Pol II:Damaged DNA template:nascent mRNA hybrid:TFIIH:ERCC6:ERCC8:DDB1:CUL4:RBX1, Ghost homologue of TCEA1, XAB2 complex, XPA (PF3D7_0710400)
  Ubiquitinated,hyperphosphorylated RNA Pol II:Damaged DNA template:nascent mRNA hybrid:TFIIH:ERCC6:ERCC8:DDB1:CUL4:RBX1 = complex of ERCC8:DDB1:CUL4:RBX1, Ubiquitinated,hyperphosphorylated RNA Pol II:Damaged DNA template:nascent mRNA hybrid:TFIIH:ERCC6
  Ubiquitinated,hyperphosphorylated RNA Pol II:Damaged DNA template:nascent mRNA hybrid:TFIIH:ERCC6 = complex of Ghost homologue of ERCC6, Ubiquitinated,hyperphosphorylated RNA Pol II:Damaged DNA template:nascent mRNA hybrid:TFIIH
  Ubiquitinated,hyperphosphorylated RNA Pol II:Damaged DNA template:nascent mRNA hybrid:TFIIH = complex of TFIIH, Ubiquitinated RNA Polymerase II holoenzyme complex (hyperphosphorylated), damaged DNA substrate:nascent mRNA hybrid
  TC-NER pre-incision complex:Partially open bubble damaged DNA template:trimmed nascent mRNA = complex of UVSSA:USP7, Ghost homologue of TCEA1, Ubiquitinated,hyperphosphorylated RNA Pol II:Partially open bubble damaged DNA template:nascent mRNA hybrid:TFIIH:ERCC6:ERCC8:DDB1:CUL4:RBX1, XAB2 complex, XPA (PF3D7_0710400)
  Ubiquitinated,hyperphosphorylated RNA Pol II:Partially open bubble damaged DNA template:nascent mRNA hybrid:TFIIH:ERCC6:ERCC8:DDB1:CUL4:RBX1 = complex of ERCC8:DDB1:CUL4:RBX1, Ubiquitinated,hyperphosphorylated RNA Pol II:Partially open bubble damaged DNA template:nascent mRNA hybrid:TFIIH:ERCC6
  Ubiquitinated,hyperphosphorylated RNA Pol II:Partially open bubble damaged DNA template:nascent mRNA hybrid:TFIIH:ERCC6 = complex of Ghost homologue of ERCC6, Ubiquitinated,hyperphosphorylated RNA Pol II:Open bubble damaged DNA template:nascent mRNA hybrid:TFIIH
PMID: 17466626, 16246722, 8078911, 22081108, 24402227
Follows, from another pathway: UVSSA:USP7 deubiquitinates ERCC6 (in Formation of TC-NER Pre-Incision Complex)
Next: step 4

Step 4: ERCC3-facilitated RNA Pol II backtracking in TC-NER
ATP + TC-NER pre-incision complex:Partially open bubble damaged DNA template:trimmed nascent mRNA → TC-NER pre-incision complex:Open bubble damaged DNA template:trimmed nascent mRNA + Pi + ADP
Location: nucleoplasm
Enzyme or catalyst: TC-NER pre-incision complex:Partially open bubble damaged DNA template:trimmed nascent mRNA, 3'-5' DNA helicase activity (active unit: ERCC3 (PF3D7_1037600)) (EC 5.6.2.4)
PMID: 17466626, 16246722, 8078911, 22081108, 24402227

Genes (44): PCNA1, PF13_0023, PF3D7_0110400, PF3D7_0203300, PF3D7_0205500, PF3D7_0215700, PF3D7_0218000, PF3D7_0219600, PF3D7_0303300, PF3D7_0308600, PF3D7_0317700, PF3D7_0318200, PF3D7_0319100, PF3D7_0322000, PF3D7_0512300, PF3D7_0630300, PF3D7_0708100, PF3D7_0710400, PF3D7_0811000, PF3D7_0923000, PF3D7_0934100, PF3D7_1027400, PF3D7_1037600, PF3D7_1111100, PF3D7_1211800, PF3D7_1213700, PF3D7_1234300, PF3D7_1235900, PF3D7_1241700, PF3D7_1244200, PF3D7_1308100, PF3D7_1313000, PF3D7_1314900, PF3D7_1342700, PF3D7_1352700, PF3D7_1353500, PF3D7_1364800, PF3D7_1368800, PF3D7_1441900, PF3D7_1442100, PF3D7_1463200, PF3D7_1463700, PF3D7_1472000, Q8ID50